MapMan bin: Protein modification > phosphorylation > AGC protein kinase superfamily > protein kinase (MAST)
Species: Oryza sativa ssp. japonica
Database: MapMan bin assignment (PLAZA 5.0)
Identifier: 18.4.6.1
Parent bin: Protein modification > phosphorylation > AGC protein kinase superfamily

Genes assigned to this bin (2):
- LOC4333889 (probable serine/threonine protein kinase IREH1)
- LOC4352821 (probable serine/threonine protein kinase IRE)
